One subsystem of AGORA2 Hafnia alvei BIDMC 31, a genome-scale metabolic model of Hafnia alvei BIDMC 31, version 2.01: 25 reactions and 42 genes.
Reactions are grouped by the subsystem they have in other AGORA2 strains.

1. Aminoacetone:Oxygen Oxidoreductase (Deaminating) (Flavin-Containing), EC 1.4.3.21, 1.4.3.4, 1.4.3.6
   ammonioacetone + H2O + O2 → Hydrogen peroxide + methylglyoxal + Ammonium  (cytoplasm)
   Genes: g.209992.CDS.1287
   Rhea 28189; KEGG R02529; MetaNetX MNXR95149

2. aspartate kinase, irreversible
   L-aspartate + ATP → 4-Phospho-L-aspartate + ADP  (cytoplasm)
   Genes: g.209992.CDS.4898 or g.209992.CDS.349 or g.209992.CDS.4980 or g.209992.CDS.4319

3. aspartate-semialdehyde dehydrogenase, EC 1.2.1.11
   L-Aspartate 4-semialdehyde + NADP+ + phosphate ⇌ 4-Phospho-L-aspartate + H+ + NADPH  (cytoplasm)
   Genes: g.209992.CDS.3032 or g.209992.CDS.2539 or g.209992.CDS.1959 or g.209992.CDS.3032 or g.209992.CDS.1959 or g.209992.CDS.2539
   MetaNetX MNXR832

4. Choline sulfate sulfohydrolase, EC 3.1.6.6
   Choline sulfate + H2O → Choline + H+ + sulfate  (cytoplasm)
   Genes: g.209992.CDS.2860 or g.209992.CDS.4814
   MetaNetX MNXR1156

5. choline dehydrogenase, EC 1.1.1.-, 1.1.1.1
   Choline + NAD+ → betaine aldehyde + H+ + NADH  (cytoplasm)
   Genes: g.209992.CDS.671 or g.209992.CDS.1912 or g.209992.CDS.4894 or g.209992.CDS.2039 or g.209992.CDS.1716 or g.209992.CDS.4716
   Rhea 33054; KEGG R08557; MetaNetX MNXR96697

6. betaine-aldehyde dehydrogenase, EC 1.2.1.8
   betaine aldehyde + H2O + NAD+ → glycine betaine + 2 H+ + NADH  (cytoplasm)
   Genes: g.209992.CDS.339
   Rhea 15308; KEGG R02565; MetaNetX MNXR96237

7. betaine-aldehyde dehydrogenase, EC 1.2.1.8
   betaine aldehyde + H2O + NADP+ → glycine betaine + 2 H+ + NADPH  (cytoplasm)
   Genes: g.209992.CDS.339
   Rhea 30070; KEGG R02566; MetaNetX MNXR96238

8. homoserine dehydrogenase (NADH), EC 1.1.1.3
   L-homoserine + NAD+ ⇌ L-Aspartate 4-semialdehyde + H+ + NADH  (cytoplasm)
   Genes: g.209992.CDS.349 or g.209992.CDS.4980 or g.209992.CDS.4980 or g.209992.CDS.349
   MetaNetX MNXR3044

9. homoserine dehydrogenase (NADPH), EC 1.1.1.3
   L-homoserine + NADP+ ⇌ L-Aspartate 4-semialdehyde + H+ + NADPH  (cytoplasm)
   Genes: g.209992.CDS.4980 or g.209992.CDS.349 or g.209992.CDS.4980 or g.209992.CDS.349
   MetaNetX MNXR3045

10. homoserine kinase, EC 2.7.1.39
   ATP + L-homoserine → ADP + H+ + O-phosphonato-L-homoserine(2-)  (cytoplasm)
   Genes: g.209992.CDS.747
   Rhea 13988; KEGG R01771; MetaNetX MNXR100737

11. Threonine Synthase, EC 4.2.3.1
   H2O + O-phosphonato-L-homoserine(2-) → phosphate + L-threonine  (cytoplasm)
   Genes: g.209992.CDS.91
   KEGG R01466; MetaNetX MNXR104846

12. Threonine aldolase
   L-threonine → Acetaldehyde + Glycine  (cytoplasm)
   Genes: g.209992.CDS.1592

13. glycine-cleavage complex, EC 1.4.4.2
   Glycine + H+ + Lipoylprotein → S-Aminomethyldihydrolipoylprotein + CO2  (cytoplasm)
   Genes: g.209992.CDS.3087
   MetaNetX MNXR55549

14. glycine cleavage complex, EC 2.1.2.10
   S-Aminomethyldihydrolipoylprotein + 5,6,7,8-Tetrahydrofolate → Dihydrolipolprotein + 5,10-Methylenetetrahydrofolate + Ammonium  (cytoplasm)
   Genes: (g.209992.CDS.3436 and g.209992.CDS.3806) or g.209992.CDS.2272
   MetaNetX MNXR82977

15. glycine-cleavage complex, EC 1.8.1.4
   Dihydrolipolprotein + NAD+ → H+ + Lipoylprotein + NADH  (cytoplasm)
   Genes: (g.209992.CDS.3087 and g.209992.CDS.3806) or (unknown gene and g.209992.CDS.3806 and unknown gene)
   MetaNetX MNXR2572

16. glycine C-acetyltransferase irreversible
   Acetyl-CoA + Glycine → L-2-amino-3-oxobutanoic acid + CoA  (cytoplasm)
   Genes: g.209992.CDS.4203

17. L-threonine dehydrogenase, EC 1.1.1.103
   NAD+ + L-threonine → L-2-amino-3-oxobutanoic acid + H+ + NADH  (cytoplasm)
   Genes: g.209992.CDS.4358 or g.209992.CDS.4358
   MetaNetX MNXR69968

18. L-Threonine Deaminase, EC 4.3.1.19
   L-threonine → 2-Oxobutanoate + Ammonium  (cytoplasm)
   Genes: g.209992.CDS.2579 or g.209992.CDS.5069 or g.209992.CDS.4648 or g.209992.CDS.1931 or g.209992.CDS.2057
   KEGG R00996; MetaNetX MNXR104714

19. 3-Phospho-D-glycerateNAD+ 2-oxidoreductase, EC 1.1.1.95
   3-Phospho-D-glycerate + NAD+ ⇌ 3-phosphonatooxypyruvate(3-) + H+ + NADH  (cytoplasm)
   Genes: g.209992.CDS.93 or g.209992.CDS.219 or g.209992.CDS.355 or g.209992.CDS.3083
   MetaNetX MNXR4184

20. Phosphoserine Transaminase, EC 2.6.1.52
   3-phosphonatooxypyruvate(3-) + L-glutamate → 2-Oxoglutarate + O-Phospho-L-serine  (cytoplasm)
   Genes: g.209992.CDS.1469
   Rhea 14332; KEGG R04173; MetaNetX MNXR103225

21. Phosphoserine Phosphatase (L-Serine), EC 3.1.3.3
   H2O + O-Phospho-L-serine → phosphate + L-serine  (cytoplasm)
   Genes: g.209992.CDS.48 or g.209992.CDS.233
   Rhea 21211; KEGG R00582; MetaNetX MNXR103260

22. L-Serine hydro-lyase (adding homocysteine)
   Hydrogen sulfide + L-serine → L-cysteine + H2O  (cytoplasm)
   Genes: g.209992.CDS.3586
   MetaNetX MNXR35532

23. glycine hydroxymethyltransferase
   L-serine + 5,6,7,8-Tetrahydrofolate → Glycine + H2O + 5,10-Methylenetetrahydrofolate  (cytoplasm)
   Genes: g.209992.CDS.3175

24. serine-pyruvate aminotransferase, EC 2.6.1.51
   Pyruvate + L-serine ⇌ L-alanine + 3-hydroxypyruvate  (cytoplasm)
   Genes: g.209992.CDS.1201 and g.209992.CDS.1201
   KEGG R00585; MetaNetX MNXR104504

25. d_Serine deaminase, EC 4.3.1.18
   D-serine → Ammonium + Pyruvate  (cytoplasm)
   Genes: g.209992.CDS.4565
   MetaNetX MNXR84189

Genes: g.209992.CDS.1287, g.209992.CDS.3032, g.209992.CDS.2539, g.209992.CDS.1959, g.209992.CDS.4898, g.209992.CDS.349, g.209992.CDS.4980, g.209992.CDS.4319, g.209992.CDS.339, g.209992.CDS.671, g.209992.CDS.1912, g.209992.CDS.4894, g.209992.CDS.2039, g.209992.CDS.1716, g.209992.CDS.4716, g.209992.CDS.2860, g.209992.CDS.4814, g.209992.CDS.3586, g.209992.CDS.3087, g.209992.CDS.3436, g.209992.CDS.3806, g.209992.CDS.2272, g.209992.CDS.3175, g.209992.CDS.4203, g.209992.CDS.747, g.209992.CDS.93, g.209992.CDS.219, g.209992.CDS.355, g.209992.CDS.3083, g.209992.CDS.1469, g.209992.CDS.48, g.209992.CDS.233, g.209992.CDS.4565, g.209992.CDS.1201, g.209992.CDS.1592, g.209992.CDS.4358, g.209992.CDS.2579, g.209992.CDS.5069, g.209992.CDS.4648, g.209992.CDS.1931, g.209992.CDS.2057, g.209992.CDS.91

Subsystem: Glycine, serine, alanine, and threonine metabolism